Other glycan degradation - Temperatibacter marinus
KEGG pathway tmk00511
Organism: Temperatibacter marinus (Prokaryotes > Bacteria > Alphaproteobacteria > Temperatibacter)
Projected from a reference pathway through KEGG orthologs, so not all of it need apply to this organism.
Class: Metabolism > Glycan biosynthesis and metabolism

## Genes
  QGN29_06785: family 20 glycosylhydrolase [K12373; EC 3.2.1.52]
